Chromatin organisation > histone chaperone activities > ASF1-type histone chaperone
Chondrus crispus, MapMan bin assignment (Mercator4 X4, Ensembl Plants 39)

Identifier: 12.2.3
Parent bin: Chromatin organisation > histone chaperone activities

Genes assigned to this bin (1):
- CHC_T00009052001 (similar to anti-silencing factor)
